Carbohydrate-active enzymes of one genome, by CAZy family (locus or protein name [GenBank protein]).
Glycoside Hydrolases (GH) in 50 proteins; GlycosylTransferases (GT) in 25 proteins; Polysaccharide Lyases (PL) in 2 proteins; Carbohydrate Esterases (CE) in 3 proteins; Auxiliary Activitys (AA) in 2 proteins; Carbohydrate-Binding Modules (CBM) in 8 proteins

GH1
  LM511_05145 [UER78381.1]
  LM511_10075 [UER76875.1]
  LM511_01175 [UER77644.1]
  LM511_03770 [UER78143.1]
  LM511_06645 [UER78664.1]
  LM511_01180 [UER77645.1]
  LM511_01270 (GenA) [UER77663.1]
GH2
  LM511_10575 (EbgA) [UER76974.1]
GH3
  LM511_05120 [UER78377.1]
GH4
  LM511_06045 [UER78549.1]
GH13
  LM511_05740 [UER78489.1]
  LM511_08215 [UER76521.1]
  LM511_05745 [UER78490.1]
  LM511_06625 [UER78661.1]
GH18
  LM511_11040 [UER77065.1]
  LM511_01350 [UER77679.1]
GH18+GH20
  LM511_00510 [UER77544.1]
GH23
  LM511_06240 [UER78585.1]
  LM511_04085 [UER78186.1]
GH25
  LM511_08795 [UER76632.1]
GH31+CBM32
  LM511_07890 [UER76458.1]
GH32
  LM511_06630 [UER78717.1]
GH35
  LM511_02765 [UER77952.1]
  LM511_07805 [UER76442.1]
GH38
  LM511_07335 [UER76366.1]
GH63
  LM511_00305 (YgjK) [UER77507.1]
GH65
  LM511_12325 [UER77306.1]
  LM511_03430 [UER78078.1]
GH73
  LM511_00950 [UER77630.1]
  LM511_09210 [UER76712.1]
  LM511_07885 [UER76457.1]
GH73+CBM50
  LM511_06545 [UER78645.1]
GH73+CBM50+CBM50
  LM511_10210 [UER76902.1]
GH73+CBM50+CBM50+CBM50+CBM50+CBM50+CBM50
  LM511_02705 [UER77940.1]
GH88
  LM511_02760 [UER77951.1]
  LM511_09085 [UER76687.1]
GH92
  LM511_08995 [UER76670.1]
GH94
  LM511_05125 [UER78378.1]
GH101
  LM511_07780 [UER76437.1]
GH105
  LM511_01655 [UER77739.1]
GH125
  LM511_07340 [UER76367.1]
GH126
  LM511_03085 [UER78011.1]
GH136
  LM511_09055 [UER76681.1]
GH154
  LM511_02750 [UER77949.1]
  LM511_09090 [UER76688.1]
GH170
  LM511_06310 [UER78599.1]
  LM511_02875 [UER77973.1]
  LM511_09540 [UER76774.1]
GT2
  LM511_11270 [UER77102.1]
  LM511_08880 [UER76648.1]
  LM511_08890 [UER76650.1]
  LM511_08790 [UER76631.1]
  LM511_08830 [UER76638.1]
  LM511_09675 [UER76798.1]
  LM511_03100 [UER78014.1]
  LM511_08855 [UER76643.1]
  LM511_08750 [UER76623.1]
  LM511_08805 [UER76633.1]
  LM511_08785 [UER76630.1]
GT2+GT2
  LM511_08825 [UER76637.1]
GT4
  LM511_11170 (BgsA) [UER77089.1]
  LM511_11165 (BgsB) [UER77088.1]
GT8
  LM511_07830 [UER76447.1]
  LM511_07835 [UER76448.1]
GT28
  LM511_03645 (MurG) [UER78119.1]
GT51
  LM511_07490 [UER76389.1]
  LM511_02155 [UER77833.1]
  LM511_04700 [UER78297.1]
GT119
  LM511_09640 [UER76791.1]
  LM511_05400 [UER78429.1]
  LM511_09805 [UER76822.1]
  LM511_05405 [UER78430.1]
GTnc
  LM511_08885 [UER76649.1]
PL8
  LM511_02790 [UER77957.1]
CE4
  LM511_08045 [UER76488.1]
CE7
  LM511_05110 [UER78375.1]
CE9
  LM511_05485 (NagA) [UER78444.1]
AA10
  LM511_12670 [UER77374.1]
  LM511_01355 [UER77680.1]
CBM32+PL8
  LM511_11735 [UER77192.1]
CBM34+GH13
  LM511_05735 [UER78488.1]
CBM50
  LM511_01720 [UER77751.1]
  LM511_06365 [UER78609.1]

This is Enterococcus faecalis E512-TC1.